Pyridoxal 5'-phosphate salvage in Flavobacterium salmonis

Class: Cofactor metabolism. Proteins placed by automatic annotation (unreviewed entries).

Sub-pathway: pyridoxal 5'-phosphate from pyridoxine 5'-phosphate
Step 1 of 1: pyridoxal 5'-phosphate synthase (EC 1.4.3.5). Genes: pdxH (FLAT13_02667, A0A6V6Z0H1)
  pyridoxine 5'-phosphate + O2 = pyridoxal 5'-phosphate + H2O2 [RHEA:15149]
  pyridoxamine 5'-phosphate + O2 + H2O = pyridoxal 5'-phosphate + H2O2 + NH4(+) [RHEA:15817]
